Organism: Halomarina oriensis. Proteins placed by automatic annotation (unreviewed entries).

Sub-pathway: sirohydrochlorin from precorrin-2
Step 1 of 1: precorrin-2 dehydrogenase (EC 1.3.1.76). Genes: GQS65_11155 (A0A6B0GJE2)
  precorrin-2 + NAD(+) = sirohydrochlorin + NADH + 2 H(+) [RHEA:15613]

Pathway: siroheme biosynthesis (porphyrin-containing compound metabolism) in Halomarina oriensis.
